Peptidyl-diphthamide biosynthesis in Ptilonorhynchus violaceus

Class: Protein modification. Proteins placed by automatic annotation (unreviewed entries).

Member: diphthine--ammonia ligase (EC 6.3.1.14). Genes: Dph6 (PTIVIO_R11175, A0A7K6BZI0)
  diphthine-[translation elongation factor 2] + NH4(+) + ATP = diphthamide-[translation elongation factor 2] + AMP + diphosphate + H(+) [RHEA:19753]
Member: 2-(3-amino-3-carboxypropyl)histidine synthase (EC 2.5.1.108). Genes: Dph1 (PTIVIO_R10193, A0A7K6CFW5)
  L-histidyl-[translation elongation factor 2] + S-adenosyl-L-methionine = 2-[(3S)-amino-3-carboxypropyl]-L-histidyl-[translation elongation factor 2] + S-methyl-5'-thioadenosine + H(+) [RHEA:36783]
Member: diphthine methyl ester synthase (EC 2.1.1.314). Genes: Dph5 (PTIVIO_R14298, A0A7K6CJU3)
  2-[(3S)-amino-3-carboxypropyl]-L-histidyl-[translation elongation factor 2] + 4 S-adenosyl-L-methionine = diphthine methyl ester-[translation elongation factor 2] + 4 S-adenosyl-L-homocysteine + 3 H(+) [RHEA:42652]
Other members. Genes: Dph2 (PTIVIO_R04453, A0A7K6CBF9)
